Reactions with no subsystem in Vibrio furnissii CIP 102972
Subsystem of AGORA2 Vibrio furnissii CIP 102972, a genome-scale metabolic model of Vibrio furnissii CIP 102972, version 2.01. It holds 26 reactions and 25 genes.

reaction | equation | compartment | EC | gene rule | PMID
ATPS4pp: ATP synthase (four protons for one ATP), periplasmatic | ADP [cytosol] + 4 H+ [periplasm] + phosphate [cytosol] => ATP [cytosol] + H2O [cytosol] + 3 H+ [cytosol] | several | - | - | -
CYO1b: cytochrome-c oxidase (2 protons) | 2 Ferrocytochrome C + 2 H+ + 0.5 O2 => 2 Ferricytochrome c + H2O | cytosol | 1.9.3.1 | VFA_RS12845 or VFA_RS06835 or VFA_RS12840 or VFA_RS06840 or VFA_RS06845 or VFA_RS06850 or VFA_RS12830 or FIU11_RS10400 | -
CYOO3pp: cytochrome-c oxidase (H+/e- = 2), periplasmatic | 2 Ferrocytochrome C [cytosol] + 6 H+ [cytosol] + 0.5 O2 [cytosol] => 2 Ferricytochrome c [cytosol] + H2O [cytosol] + 4 H+ [periplasm] | several | - | - | -
CYTBDpp: cytochrome oxidase bd (ubiquinol-8: 2 protons), periplasmatic | 2 H+ [cytosol] + 0.5 O2 [cytosol] + Ubiquinol-8 [cytosol] => H2O [cytosol] + 2 H+ [periplasm] + Ubiquinone-8 [cytosol] | several | - | - | -
FDH2pp: formate dehydrogenase (quinone-8: 2 protons), periplasmatic | Formate [cytosol] + 3 H+ [cytosol] + Ubiquinone-8 [cytosol] => CO2 [cytosol] + 2 H+ [periplasm] + Ubiquinol-8 [cytosol] | several | - | - | -
FE2DH: Fe2 NAD oxidoreductase | 2 Fe2+ + H+ + NAD+ <=> 2 Fe3+ + NADH | cytosol | - | VFA_RS02400 | -
bio1 | 0.0030965 10-Formyltetrahydrofolate + 0.0030965 2-Demethylmenaquinone 8 + 0.0030965 5-Methyltetrahydrofolate + 0.0030965 acyl carrier protein + 0.025011 Peptidoglycan polymer (n subunits) + 0.0030965 Adenosylcobalamin + 0.42793 L-alanine + 0.0030965 S-Adenosyl-L-methionine + 0.2467 L-arginine + 0.20083 L-asparagine + 0.20083 L-aspartate + 40.1102 ATP + 0.0030965 calcium(2+) + 0.0030965 Chloride + 0.010648 cardiolipin (tetraoctadecanoyl, n-C18:0) + 0.010648 cardiolipin (14-methyl-hexadecanoyl, anteiso-C17) + 0.010648 cardiolipin (15-methyl-hexadecanoyl, iso-C17) + 0.0030965 CoA + 0.0030965 Co2+ + 0.025011 core oligosaccharide lipid A + 0.084104 CTP + 0.0030965 Cu2+ + 0.076147 L-cysteine + 0.015828 dATP + 0.016213 dCTP + 0.016213 dGTP + DNA replication + 0.02504 dTDP-L-rhamnose + 0.015828 dTTP + 0.0030965 FAD + 0.0030965 Fe2+ + 0.0030965 Fe3+ + 0.21909 L-glutamine + 0.21909 L-glutamate + 0.50987 Glycine + 0.0030965 Reduced glutathione + 0.13541 GTP + 35.5403 H2O + 0.079264 L-histidine + 0.2418 L-isoleucine + 0.0030965 potassium + 0.02504 KDO(2)-lipid IV(A) with laurate + 0.37539 L-leucine + 0.28544 L-lysine + 0.1278 L-methionine + 0.0030965 magnesium + 0.0030965 Mn2+ + 0.0030965 Menaquinone 8 + 0.0030965 NAD+ + 0.0030965 NADP+ + 0.010648 phosphatidylethanolamine (dioctadecanoyl, n-C18:0) + 0.010648 Phosphatidylethanolamine (14-methyl-hexadecanoyl, anteiso-C17) + 0.010648 Phosphatidylethanolamine (15-methyl-hexadecanoyl, iso-C17) + 0.010648 Phosphatidylglycerol (dioctadecanoyl, n-C18:0) + 0.010648 Phosphatidylglycerol (14-methyl-hexadecanoyl, anteiso-C17) + 0.010648 Phosphatidylglycerol (15-methyl-hexadecanoyl, iso-C17) + 0.15452 L-phenylalanine + 0.0030965 Protoheme + 0.18435 L-proline + Protein biosynthesis + 0.0030965 Putrescine + 0.0030965 Pyridoxal 5-phosphate + 0.0030965 Ubiquinone-8 + 0.0030965 Riboflavin + RNA transcription + 0.17946 L-serine + 0.0030965 Siroheme + 0.0030965 sulfate + 0.0030965 Spermidine + 0.0030965 5,6,7,8-Tetrahydrofolate + 0.0030965 Thiamine diphosphate + 0.21107 L-threonine + 0.047202 L-tryptophan + 0.12068 L-tyrosine + 0.025011 Undecaprenyl diphosphate + 0.090832 UTP + 0.35223 L-valine + 0.0030965 Zinc => 0.025011 Peptidoglycan polymer (n-1 subunits) + 40 ADP + 0.0030965 apoprotein + Produced biomass + 0.0030965 Cobinamide + 0.0030965 5,6-Dimethylbenzimidazole + 40 H+ + 39.9969 phosphate + 0.4846 Diphosphate | cytosol | - | - | -
FLVRx: flavin reductase (NAD) | H+ + NADH + Riboflavin => NAD+ + Reduced riboflavin | cytosol | 1.5.1.36, 1.5.1.41 | VFA_RS09655 | -
FRDO: frdo | Reduced ferredoxin + NADP+ => Oxidized ferredoxin + H+ + NADPH | cytosol | 1.18.1.2 | FIU11_RS07650 or VFA_RS09610 | -
HYD4: hydrogen:ferredoxin oxidoreductase | Reduced ferredoxin => Oxidized ferredoxin + Hydrogen | cytosol | 1.12.7.2 | - | -
HYD1pp: hydrogenase (ubiquinone-8: 2 protons), periplasmatic | Hydrogen [cytosol] + 2 H+ [cytosol] + Ubiquinone-8 [cytosol] => 2 H+ [periplasm] + Ubiquinol-8 [cytosol] | several | - | - | -
NADH5: NADH dehydrogenase (ubiquinone-8 ) | H+ + NADH + Ubiquinone-8 => NAD+ + Ubiquinol-8 | cytosol | 1.6.5.3 | VFA_RS09360 or FIU11_RS07905 or VFA_RS16305 | -
NO3R1pp: Nitrate reductase (Ubiquinol-8), periplasmatic | 2 H+ [cytosol] + Nitrate [cytosol] + Ubiquinol-8 [cytosol] => H2O [cytosol] + 2 H+ [periplasm] + Nitrite [cytosol] + Ubiquinone-8 [cytosol] | several | - | - | -
NTRIR2x: nitrite Reductase (NADH) | 5 H+ + 3 NADH + Nitrite => 2 H2O + 3 NAD+ + Ammonium | cytosol | 1.7.1.15 | VFA_RS05215 and (VFA_RS05255 or VFA_RS10945) and (VFA_RS10950 or VFA_RS05250) | -
NTRIR2y: Nitrite reductase (NADP) | 5 H+ + 3 NADPH + Nitrite => 2 H2O + 3 NADP+ + Ammonium | cytosol | 1.7.1.4 | (VFA_RS10950 or VFA_RS05250) or (VFA_RS10945 or VFA_RS05255) | -
SNG3PQOR: sn-glycerol 3-phosphate:quinone oxidoreductase | Glycerol 3-phosphate + Chinone <=> Dihydroxyacetone phosphate + Hydroquinone | cytosol | - | gpsA or glpD | -
CYTBD2pp: cytochrome oxidase bd (menaquinol-8: 2 protons), periplasmatic | 2 H+ [cytosol] + Menaquinol 8 [cytosol] + 0.5 O2 [cytosol] => H2O [cytosol] + 2 H+ [periplasm] + Menaquinone 8 [cytosol] | several | - | - | -
NADH10: NADH dehydrogenase (menaquinone-8 & 0 protons) | H+ + Menaquinone 8 + NADH => Menaquinol 8 + NAD+ | cytosol | 1.6.5.3 | VFA_RS09360 or VFA_RS16305 or FIU11_RS07905 | -
DMSOR1: Dimethyl sulfoxide reductase (Menaquinol 8) | Dimethyl sulfoxide + Menaquinol 8 => Dimethyl sulfide + H2O + Menaquinone 8 | cytosol | 1.8.5.3 | VFA_RS13835 and VFA_RS13840 and VFA_RS13845 | -
NO3R2pp: Nitrate reductase (Menaquinol-8), periplasmatic | 2 H+ [cytosol] + Menaquinol 8 [cytosol] + Nitrate [cytosol] => H2O [cytosol] + 2 H+ [periplasm] + Menaquinone 8 [cytosol] + Nitrite [cytosol] | several | - | - | -
TMAOR1: Trimethylamine N-oxide reductase (menaquinol 8) | H+ + Menaquinol 8 + Trimethylamine N-oxide => H2O + Menaquinone 8 + trimethylamine | cytosol | 1.6.6.9 | VFA_RS13835 and VFA_RS13840 and VFA_RS13845 | -
TMAOR1epp: Trimethylamine N-oxide reductase menaquinol 8 (extracellular) irreversible, periplasmatic | H+ [periplasm] + Menaquinol 8 [cytosol] + Trimethylamine N-oxide [periplasm] => H2O [periplasm] + Menaquinone 8 [cytosol] + trimethylamine [periplasm] | several | - | - | -
TMAOR2epp: Trimethylamine N-oxide reductase demethylmenaquinol 8 (extracellular), periplasmatic | 2-Demethylmenaquinol 8 [cytosol] + H+ [periplasm] + Trimethylamine N-oxide [periplasm] <=> 2-Demethylmenaquinone 8 [cytosol] + H2O [periplasm] + trimethylamine [periplasm] | several | - | - | -
NADH9: NADH dehydrogenase (demethylmenaquinone-8 & 0 protons) | 2-Demethylmenaquinone 8 + H+ + NADH => 2-Demethylmenaquinol 8 + NAD+ | cytosol | 1.6.5.3 | VFA_RS09360 or VFA_RS16305 or FIU11_RS07905 | -
DMSOR2: Dimethyl sulfoxide reductase (Demethylmenaquinol 8) | 2-Demethylmenaquinol 8 + Dimethyl sulfoxide => 2-Demethylmenaquinone 8 + Dimethyl sulfide + H2O | cytosol | 1.8.5.3 | VFA_RS13835 and VFA_RS13840 and VFA_RS13845 | -
TMAOR2: Trimethylamine N-oxide reductase (demethylmenaquinol 8) | 2-Demethylmenaquinol 8 + H+ + Trimethylamine N-oxide => 2-Demethylmenaquinone 8 + H2O + trimethylamine | cytosol | 1.6.6.9 | VFA_RS13835 and VFA_RS13840 and VFA_RS13845 | -